MapMan bin: Carbohydrate metabolism > nucleotide sugar biosynthesis > UDP-N-acetylglucosamine biosynthesis > de novo biosynthesis > N-acetylglucosamine-phosphate mutase
Species: Zoysia japonica ssp. nagirizaki
Database: MapMan bin assignment (PLAZA 5.0)
Identifier: 3.13.9.1.3
Parent bin: Carbohydrate metabolism > nucleotide sugar biosynthesis > UDP-N-acetylglucosamine biosynthesis > de novo biosynthesis

Genes assigned to this bin (1):
- Zjn_sc00026.1.g01050.1.sm.mkhc
